Pathway: Aminobenzoate degradation - Meiothermus ruber DSM 1279
KEGG pathway mrb00627
Organism: Meiothermus ruber DSM 1279 (Prokaryotes > Bacteria > Deinococcota > Meiothermus)
Projected from a reference pathway through KEGG orthologs, so not all of it need apply to this organism.
Class: Metabolism > Xenobiotics biodegradation and metabolism

Reactions
  Anthranilate => Anthraniloyl-CoA. ATP + Anthranilate + CoA <=> AMP + Diphosphate + Anthraniloyl-CoA (R00982, EC 6.2.1.32). Catalysed by 2-aminobenzoate-CoA ligase: Mrub_2116.
  Anthraniloyl-CoA => 2-Amino-5-oxocyclohex-1-enecarbonyl-CoA. Anthraniloyl-CoA + Oxygen + 2 NADH + 2 H+ <=> 2-Amino-5-oxocyclohex-1-enecarbonyl-CoA + H2O + 2 NAD+ (R03998, EC 1.14.13.40). Catalysed by anthraniloyl-CoA monooxygenase: Mrub_2111.
  Anthraniloyl-CoA => 2-Amino-5-oxocyclohex-1-enecarbonyl-CoA. Anthraniloyl-CoA + Oxygen + 2 NADPH + 2 H+ <=> 2-Amino-5-oxocyclohex-1-enecarbonyl-CoA + H2O + 2 NADP+ (R03999, EC 1.14.13.40). Catalysed by anthraniloyl-CoA monooxygenase: Mrub_2111.
  Benzoyl phosphate => Benzoate. Benzoyl phosphate + H2O <=> Benzoate + Orthophosphate (R01421, EC 3.6.1.7). Catalysed by acylphosphatase: Mrub_1686.
  Phenol => 4-Hydroxybenzoate. 4-Hydroxybenzoate <=> Phenol + CO2 (R01238, EC 4.1.1.61). Catalysed by flavin prenyltransferase: Mrub_0451.
  Crotonoyl-CoA => (S)-3-Hydroxybutanoyl-CoA. (S)-3-Hydroxybutanoyl-CoA <=> Crotonoyl-CoA + H2O (R03026, EC 4.2.1.17). Catalysed by enoyl-CoA hydratase: Mrub_1795.
  Benzamide => Benzoate. Benzamide + H2O <=> Benzoate + Ammonia (R05590, EC 3.5.1.4). Catalysed by amidase: Mrub_2929, Mrub_2109.
